NAD(+) biosynthesis in Rubrobacter tropicus

Class: Cofactor biosynthesis. Proteins placed by automatic annotation (unreviewed entries).

Sub-pathway: deamido-NAD(+) from nicotinate D-ribonucleotide
Step 1 of 1: nicotinate-nucleotide adenylyltransferase (EC 2.7.7.18). Genes: nadD (GBA63_10970, A0A6G8Q9X1)
  nicotinate beta-D-ribonucleotide + ATP + H(+) = deamido-NAD(+) + diphosphate [RHEA:22860]

Sub-pathway: NAD(+) from deamido-NAD(+) (L-Gln route)
Step 1 of 1: NAD(+) synthase (glutamine-hydrolyzing) (EC 6.3.5.1). Genes: nadE (GBA63_02635, A0A6G8QEX5)
  deamido-NAD(+) + L-glutamine + ATP + H2O = L-glutamate + AMP + diphosphate + NAD(+) + H(+) [RHEA:24384]
